UDP-N-acetyl-alpha-D-glucosamine biosynthesis in Nocardioides jejuensis

Class: Nucleotide-sugar biosynthesis. Proteins placed by automatic annotation (unreviewed entries).

Sub-pathway: UDP-N-acetyl-alpha-D-glucosamine from N-acetyl-alpha-D-glucosamine 1-phosphate
Step 1 of 1: UDP-N-acetylglucosamine diphosphorylase (EC 2.7.7.23); glucosamine-1-phosphate N-acetyltransferase (EC 2.3.1.157). Genes: glmU (EPD65_07760, A0A4R1CF21)
  N-acetyl-alpha-D-glucosamine 1-phosphate + UTP + H(+) = UDP-N-acetyl-alpha-D-glucosamine + diphosphate [RHEA:13509]
  alpha-D-glucosamine 1-phosphate + acetyl-CoA = N-acetyl-alpha-D-glucosamine 1-phosphate + CoA + H(+) [RHEA:13725]
